One subsystem of EMBL GEMs Nocardia pneumoniae NBRC 100136, a genome-scale metabolic model of Nocardia pneumoniae NBRC 100136: 8 reactions and 7 genes.
The model file names no subsystems; reactions are grouped by the subsystem or pathway that their identifiers have in BiGG, VMH, KEGG or MetaCyc, so a group may be only a fragment of its pathway.

1. Benzyl alcohol dehydrogenase, EC 1.1.1.90
   NAD+ + Benzyl alcohol ⇌ H+ + NADH + Benzaldehyde  (cytosol)
   Genes: WP_040784623.1

2. Benzaldehyde dehydrogenase, EC 1.2.1.29
   H2O + NAD+ + Benzaldehyde → 2 H+ + NADH + Benzoate  (cytosol)
   Genes: WP_040776017.1

3. Benzylsuccinyl-CoA dehydrogenase
   FADH2 + E-Phenylitaconyl-CoA → FAD + Benzylsuccinyl-CoA  (cytosol)
   Genes: WP_040773313.1

4. Benzylsuccinate CoA-transferase, EC 2.8.3.15
   Succinyl-CoA + Benzylsuccinate ⇌ Succinate + Benzylsuccinyl-CoA  (cytosol)
   Genes: WP_040782026.1

5. Benzylsuccinate synthase, EC 4.1.99.11
   Fumarate + Toluene ⇌ Benzylsuccinate  (cytosol)

6. Phenylitaconyl-CoA hydratase, EC 4.2.1.-
   H2O + E-Phenylitaconyl-CoA ⇌ (Hydroxymethylphenyl)succinyl-CoA  (cytosol)

7. 2-[hydroxy(phenyl)methyl]-succinyl-CoA dehydrogenase
   NAD+ + (Hydroxymethylphenyl)succinyl-CoA ⇌ H+ + NADH + O-Succinylbenzoyl-CoA  (cytosol)
   Genes: WP_040786223.1 and WP_051022687.1

8. VNDH 2, EC 1.2.1.64
   H2O + NAD+ + 4-Hydroxybenzaldehyde → 4-Hydroxybenzoate + 2 H+ + NADH  (cytosol)
   Genes: WP_040781819.1

Genes: WP_040784623.1, WP_040776017.1, WP_040773313.1, WP_040782026.1, WP_040786223.1, WP_051022687.1, WP_040781819.1

Subsystem: Aromatic Compound degradation